Organism: Thermodesulfobium narugense DSM 14796. Proteins placed by automatic annotation (unreviewed entries).

Sub-pathway: 7,8-dihydrofolate from 2-amino-4-hydroxy-6-hydroxymethyl-7,8-dihydropteridine diphosphate and 4-aminobenzoate
Step 1 of 2: dihydropteroate synthase (EC 2.5.1.15). Genes: Thena_1770 (M1E7R7)
  (7,8-dihydropterin-6-yl)methyl diphosphate + 4-aminobenzoate = 7,8-dihydropteroate + diphosphate [RHEA:19949]

Not placed at a step:
Other members. Genes: Thena_1771 (M1E622)

Pathway: tetrahydrofolate biosynthesis (cofactor biosynthesis) in Thermodesulfobium narugense DSM 14796.
